Predicted complex DMC1-SVIP
Organism: Homo sapiens
Complex Portal accession: CPX-14595

Components:
1. DMC1 (Meiotic recombination protein DMC1 homolog, UniProt Q14565)
2. SVIP (Small VCP/p97-interacting protein, UniProt Q8NHG7)

hu.MAP: huMAP3_11505.1
Evidence: machine learning method evidence used in automatic assertion (ECO:0008004)